# Cell cycle organisation > mitosis and meiosis > sister chromatid separation

Organism: Zea mays
Source: MapMan bin assignment (PLAZA 5.0)

Cell cycle organisation > mitosis and meiosis > sister chromatid separation > cohesin regulator complex (6):
LOC100383357, LOC103630807, LOC103636402, LOC103648187, Zm00001eb038490, Zm00001eb297000

Cell cycle organisation > mitosis and meiosis > sister chromatid separation > cohesin loading (5):
Zm00001eb023800, LOC100192084, LOC103631880, LOC103648287, LOC103638924

Cell cycle organisation > mitosis and meiosis > sister chromatid separation > cohesin establishment (21):
- LOC103653756 (uncharacterized LOC103653756)
- LOC103646255 (titin homolog)
- Zm00001eb032810
- Zm00001eb274810
- LOC100191427 (uncharacterized LOC100191427)
- Zm00001eb174580
- LOC103631385 (sister chromatid cohesion protein PDS5 homolog A)
- LOC103643407 (uncharacterized LOC103643407)
- Zm00001eb432110
- LOC103648542 (protein CHROMOSOME TRANSMISSION FIDELITY 7)
- LOC103631807 (wings apart-like protein 1)
- LOC103638287 (sister chromatid cohesion protein PDS5 homolog B)
- Zm00001eb179180
- Zm00001eb208870
- LOC103641817 (enolase-phosphatase E1)
- Zm00001eb335960
- Zm00001eb203440
- LOC100280348 (uncharacterized LOC100280348)
- LOC103646265 (protein CHROMOSOME TRANSMISSION FIDELITY 7)
- Zm00001eb146530
- LOC100383153 (uncharacterized LOC100383153)

Cell cycle organisation > mitosis and meiosis > sister chromatid separation > cohesin dissociation (7):
- Zm00001eb102110
- LOC103654220 (separase)
- Zm00001eb177130
- LOC606461 (shugoshin centromeric cohesion 1)
- Zm00001eb377020
- Zm00001eb046680
- Zm00001eb425500

Cell cycle organisation > mitosis and meiosis > sister chromatid separation > spindle assembly checkpoint machinery (9):
- LOC100193966 (Mitotic spindle checkpoint protein BUBR1)
- LOC100194273 (Mitotic checkpoint serine/threonine-protein kinase BUB1)
- LOC100281713 (uncharacterized LOC100281713)
- LOC100285392 (uncharacterized LOC100285392)
- LOC103639335 (P-loop containing nucleoside triphosphate hydrolase superfamily protein)
- LOC103640678 (probable inactive serine/threonine-protein kinase bub1)
- LOC103643870 (serine/threonine-protein kinase MPS1)
- LOC542621 (cell cycle checkpoint protein MAD2 homolog)
- Zm00001eb079190

Cell cycle organisation > mitosis and meiosis > sister chromatid separation > meiosis II spindle orientation (2):
- LOC100191773 (Protein JASON)
- LOC100193703 (uncharacterized LOC100193703)

Identifier: 13.3.4
Parent bin: Cell cycle organisation > mitosis and meiosis
Child terms with annotated genes: Cell cycle organisation > mitosis and meiosis > sister chromatid separation > cohesin regulator complex (6); Cell cycle organisation > mitosis and meiosis > sister chromatid separation > cohesin loading (5); Cell cycle organisation > mitosis and meiosis > sister chromatid separation > cohesin establishment (21); Cell cycle organisation > mitosis and meiosis > sister chromatid separation > cohesin dissociation (7); Cell cycle organisation > mitosis and meiosis > sister chromatid separation > spindle assembly checkpoint machinery (9); Cell cycle organisation > mitosis and meiosis > sister chromatid separation > meiosis II spindle orientation (2)
